# Cell division > cytokinesis > phragmoplast microtubule organization > regulatory protein (Kinesin-12) of phragmoplast integrity

Organism: Glycine max
Source: MapMan bin assignment (MapMan store resource 533)

Genes assigned to this bin (4):
- LOC100776015 (kinesin-like protein KIN-12E)
- LOC100795729 (kinesin-like protein KIN-12D)
- LOC100814373 (kinesin-like protein KIN-12E)
- LOC100817801 (kinesin-like protein KIN-12C)

Identifier: 13.4.3.7
Parent bin: Cell division > cytokinesis > phragmoplast microtubule organization
